A KEGG organism pathway
Organism: Corynebacterium xerosis (Prokaryotes > Bacteria > Actinomycetota > Corynebacterium)
The steps and any description are KEGG's general ones. This genome's genes are matched to them by orthology.

## Reaction sequence 1 (genes listed for only part of it)
1) GTP => Formamidopyrimidine nucleoside triphosphate. GTP + H2O <=> Formamidopyrimidine nucleoside triphosphate (R00428, EC 3.5.4.16). Catalysed by GTP cyclohydrolase IA: folE (FOB82_04150).
2) Formamidopyrimidine nucleoside triphosphate => 2,5-Diaminopyrimidine nucleoside triphosphate. Formamidopyrimidine nucleoside triphosphate + H2O <=> 2,5-Diaminopyrimidine nucleoside triphosphate + Formate (R05046, EC 3.5.4.16). Catalysed by GTP cyclohydrolase IA: folE.
3) 2,5-Diaminopyrimidine nucleoside triphosphate <=> 2,5-Diamino-6-(5'-triphosphoryl-3',4'-trihydroxy-2'-oxopentyl)-amino-4-oxopyrimidine (R05048, EC 3.5.4.16). Catalysed by GTP cyclohydrolase IA: folE.
4) 2,5-Diamino-6-(5'-triphosphoryl-3',4'-trihydroxy-2'-oxopentyl)-amino-4-oxopyrimidine => 7,8-Dihydroneopterin 3'-triphosphate. 7,8-Dihydroneopterin 3'-triphosphate + H2O <=> 2,5-Diamino-6-(5'-triphosphoryl-3',4'-trihydroxy-2'-oxopentyl)-amino-4-oxopyrimidine (R04639, EC 3.5.4.16). Catalysed by GTP cyclohydrolase IA: folE.
5) 7,8-Dihydroneopterin 3'-triphosphate => Dihydroneopterin phosphate. Reaction R04638. No gene is listed for this step.
6) Dihydroneopterin phosphate => 7,8-Dihydroneopterin. Reaction R04621. No gene is listed for this step.
Alternative to steps 5-6: 7,8-Dihydroneopterin 3'-triphosphate => 7,8-Dihydroneopterin. 7,8-Dihydroneopterin 3'-triphosphate + 3 H2O <=> 7,8-Dihydroneopterin + 3 Orthophosphate (R04620, EC 3.1.3.1). Catalysed by alkaline phosphatase D: FOB82_05130.
7) 7,8-Dihydroneopterin => 6-(Hydroxymethyl)-7,8-dihydropterin. 7,8-Dihydroneopterin <=> Glycolaldehyde + 6-(Hydroxymethyl)-7,8-dihydropterin (R03504, EC 4.1.2.25). Catalysed by 7,8-dihydroneopterin aldolase/epimerase/oxygenase: folB (FOB82_04140).
8) 6-(Hydroxymethyl)-7,8-dihydropterin => 6-Hydroxymethyl-7,8-dihydropterin diphosphate. ATP + 6-(Hydroxymethyl)-7,8-dihydropterin <=> AMP + 6-Hydroxymethyl-7,8-dihydropterin diphosphate (R03503, EC 2.7.6.3). Catalysed by 2-amino-4-hydroxy-6-hydroxymethyldihydropteridine diphosphokinase: folK (FOB82_04135).
9) From the product of step 7: 6-(Hydroxymethyl)-7,8-dihydropterin => Dihydropteroate. 6-(Hydroxymethyl)-7,8-dihydropterin + 4-Aminobenzoate <=> Dihydropteroate + H2O (R03066, EC 2.5.1.15). Catalysed by dihydropteroate synthase: folP (FOB82_09360), folP (FOB82_04145).
10) From the product of step 8: 6-Hydroxymethyl-7,8-dihydropterin diphosphate => Dihydropteroate. 6-Hydroxymethyl-7,8-dihydropterin diphosphate + 4-Aminobenzoate <=> Diphosphate + Dihydropteroate (R03067, EC 2.5.1.15). Catalysed by dihydropteroate synthase: folP.
11) Dihydropteroate => Dihydrofolate. ATP + Dihydropteroate + L-Glutamate <=> ADP + Orthophosphate + Dihydrofolate (R02237, EC 6.3.2.12, 6.3.2.17). Catalysed by dihydrofolate synthase / folylpolyglutamate synthase: FOB82_08765.
12) Dihydrofolate <=> Tetrahydrofolate. Tetrahydrofolate + NAD+ <=> Dihydrofolate + NADH + H+ (R00936, EC 1.5.1.3). Catalysed by dihydrofolate reductase: FOB82_07865. Alternatively: Tetrahydrofolate + NADP+ <=> Dihydrofolate + NADPH + H+ (R00939, EC 1.5.1.3). Catalysed by dihydrofolate reductase: FOB82_07865.

## Further reactions
GTP => 2,5-Diamino-6-(5-phospho-D-ribosylamino)pyrimidin-4(3H)-one. GTP + 4 H2O <=> Formate + 2,5-Diamino-6-(5-phospho-D-ribosylamino)pyrimidin-4(3H)-one + 2 Orthophosphate (R00425, EC 3.5.4.25). Catalysed by 3,4-dihydroxy 2-butanone 4-phosphate synthase / GTP cyclohydrolase II: FOB82_12010.
Adenylated molybdopterin => Molybdoenzyme molybdenum cofactor. Adenylated molybdopterin + Molybdate <=> Molybdoenzyme molybdenum cofactor + AMP + H2O (R09735, EC 2.10.1.1). Catalysed by molybdopterin molybdotransferase: FOB82_02625.
7,8-Dihydroneopterin => 7,8-Dihydroxanthopterin. 7,8-Dihydroneopterin + Oxygen <=> 7,8-Dihydroxanthopterin + Formate + Glycolaldehyde (R11037, EC 1.13.11.81). Catalysed by 7,8-dihydroneopterin aldolase/epimerase/oxygenase: folB.
7,8-Dihydroneopterin <=> 7,8-Dihydromonapterin (R11073, EC 5.1.99.8). Catalysed by 7,8-dihydroneopterin aldolase/epimerase/oxygenase: folB.
Dihydrofolate <=> Folate. Dihydrofolate + NAD+ <=> Folate + NADH + H+ (R02235, EC 1.5.1.3). Catalysed by dihydrofolate reductase: FOB82_07865.
Folate => Tetrahydrofolate. Tetrahydrofolate + 2 NAD+ <=> Folate + 2 NADH + 2 H+ (R00937, EC 1.5.1.3). Catalysed by dihydrofolate reductase: FOB82_07865.
Tetrahydrofolate <=> THF-L-glutamate. ATP + Tetrahydrofolate + L-Glutamate <=> ADP + Orthophosphate + THF-L-glutamate (R00942, EC 6.3.2.17). Catalysed by dihydrofolate synthase / folylpolyglutamate synthase: FOB82_08765.
Folate => Tetrahydrofolate. Tetrahydrofolate + 2 NADP+ <=> Folate + 2 NADPH + 2 H+ (R00940, EC 1.5.1.3). Catalysed by dihydrofolate reductase: FOB82_07865.
Dihydrofolate <=> Folate. Dihydrofolate + NADP+ <=> Folate + NADPH + H+ (R02236, EC 1.5.1.3). Catalysed by dihydrofolate reductase: FOB82_07865.
7,8-Dihydrobiopterin => Tetrahydrobiopterin. Tetrahydrobiopterin + NADP+ <=> 7,8-Dihydrobiopterin + NADPH + H+ (R11765, EC 1.5.1.3). Catalysed by dihydrofolate reductase: FOB82_07865.
Chorismate => 4-Amino-4-deoxychorismate. Chorismate + L-Glutamine <=> 4-Amino-4-deoxychorismate + L-Glutamate (R01716, EC 2.6.1.85). Catalysed by para-aminobenzoate synthetase component II: FOB82_05505; para-aminobenzoate synthetase component I: FOB82_02575.
4-Amino-4-deoxychorismate => 4-Aminobenzoate. 4-Amino-4-deoxychorismate <=> 4-Aminobenzoate + Pyruvate (R05553, EC 4.1.3.38). Catalysed by 4-amino-4-deoxychorismate lyase: FOB82_03620.
THF-polyglutamate <=> THF-polyglutamate. ATP + THF-polyglutamate(n) + L-Glutamate <=> ADP + Orthophosphate + THF-polyglutamate(n+1) (R04241, EC 6.3.2.17). Catalysed by dihydrofolate synthase / folylpolyglutamate synthase: FOB82_08765.

## Compounds on the reference map, across all species
GTP; Tetrahydrofolate; 5-Phospho-alpha-D-ribose 1-diphosphate; 4-Hydroxybenzoate; Chorismate; Glycolaldehyde; Dihydrobiopterin; Tetrahydrobiopterin; Dihydrofolate; Folate; 4-Aminobenzoate; Sepiapterin; Dihydropteroate; 5,6,7,8-Tetrahydromethanopterin; 6-(Hydroxymethyl)-7,8-dihydropterin; 2,5-Diamino-6-(5-phospho-D-ribosylamino)pyrimidin-4(3H)-one; Pyrimidodiazepine; 7,8-Dihydrobiopterin; THF-polyglutamate; 6-Pyruvoyltetrahydropterin; 6-Lactoyl-5,6,7,8-tetrahydropterin; 6-Hydroxymethyl-7,8-dihydropterin diphosphate; 7,8-Dihydroneopterin; 7,8-Dihydroneopterin 3'-triphosphate; Formamidopyrimidine nucleoside triphosphate; 2,5-Diaminopyrimidine nucleoside triphosphate; Molybdopterin; Dihydroneopterin phosphate; Neopterin; 7,8-Dihydromethanopterin; 2,5-Diamino-6-(5'-triphosphoryl-3',4'-trihydroxy-2'-oxopentyl)-amino-4-oxopyrimidine; Biopterin; THF-L-glutamate; 4-Amino-4-deoxychorismate; 4a-Hydroxytetrahydrobiopterin; 7-Cyano-7-carbaguanine; 7-Aminomethyl-7-carbaguanine; Molybdoenzyme molybdenum cofactor; Precursor Z; Tetrahydrosarcinapterin; Adenylated molybdopterin; Guanylyl molybdenum cofactor; 6-Carboxy-5,6,7,8-tetrahydropterin; 7-Carboxy-7-carbaguanine; L-threo-Tetrahydrobiopterin; 4-(beta-D-Ribofuranosyl)aniline 5'-phosphate; N-[(7,8-Dihydropterin-6-yl)methyl]-4-(beta-D-ribofuranosyl)aniline 5'-phosphate; 7,8-Dihydroneopterin 2'-phosphate; 7,8-Dihydroneopterin 2',3'-cyclic phosphate; 5,6,7,8-Tetrahydromonapterin; 7,8-Dihydromonapterin; 7,8-Dihydroxanthopterin; 7,8-Dihydromonapterin 3'-triphosphate; 4-(beta-D-Ribofuranosyl)phenol 5'-phosphate; (8S)-3',8-Cyclo-7,8-dihydroguanosine 5'-triphosphate; Cytidylyl molybdenum cofactor; Thio-molybdenum cofactor; 6-(1'-Hydroxy-2'-oxopropyl)-tetrahydropterin

The pathway described above: Folate biosynthesis - Corynebacterium xerosis
KEGG pathway cxe00790
Class: Metabolism > Metabolism of cofactors and vitamins

## Modules complete in this genome
Tetrahydrofolate biosynthesis, GTP => THF (M00126)

## Related pathways
Purine metabolism; Benzoate degradation; Phenylalanine, tyrosine and tryptophan biosynthesis; One carbon pool by folate; Methane metabolism
